# DNA damage response > nucleotide excision repair (NER) > multi-functional TFIIh complex > core module

Organism: Carpinus fangiana
Source: MapMan bin assignment (PLAZA 5.0)

DNA damage response > nucleotide excision repair (NER) > multi-functional TFIIh complex > core module > subunit XPD (1):
Cfa006132

DNA damage response > nucleotide excision repair (NER) > multi-functional TFIIh complex > core module > subunit SSL1 (2):
- Cfa012640
- Cfa026643

DNA damage response > nucleotide excision repair (NER) > multi-functional TFIIh complex > core module > subunit SSL2/XPB (2):
Cfa023957, Cfa012202

DNA damage response > nucleotide excision repair (NER) > multi-functional TFIIh complex > core module > subunit TFB1 (1):
Cfa016940

DNA damage response > nucleotide excision repair (NER) > multi-functional TFIIh complex > core module > subunit TFB2 (1):
Cfa026287

DNA damage response > nucleotide excision repair (NER) > multi-functional TFIIh complex > core module > subunit TFB4 (2):
- Cfa016005
- Cfa025530

DNA damage response > nucleotide excision repair (NER) > multi-functional TFIIh complex > core module > subunit TFB5 (1):
- Cfa012029

Identifier: 14.6.3.2
Parent bin: DNA damage response > nucleotide excision repair (NER) > multi-functional TFIIh complex
Child terms with annotated genes: DNA damage response > nucleotide excision repair (NER) > multi-functional TFIIh complex > core module > subunit XPD (1); DNA damage response > nucleotide excision repair (NER) > multi-functional TFIIh complex > core module > subunit SSL1 (2); DNA damage response > nucleotide excision repair (NER) > multi-functional TFIIh complex > core module > subunit SSL2/XPB (2); DNA damage response > nucleotide excision repair (NER) > multi-functional TFIIh complex > core module > subunit TFB1 (1); DNA damage response > nucleotide excision repair (NER) > multi-functional TFIIh complex > core module > subunit TFB2 (1); DNA damage response > nucleotide excision repair (NER) > multi-functional TFIIh complex > core module > subunit TFB4 (2); DNA damage response > nucleotide excision repair (NER) > multi-functional TFIIh complex > core module > subunit TFB5 (1)
